Organism: Gossypium gossypioides. Proteins placed by automatic annotation (unreviewed entries).

Sub-pathway: S-adenosylmethioninamine from S-adenosyl-L-methionine
Step 1 of 1: adenosylmethionine decarboxylase (EC 4.1.1.50). Genes: Gogos_009804 (A0A7J9BJG9), Gogos_011902 (A0A7J9BR63), Gogos_007309 (A0A7J9C906), Gogos_000705 (A0A7J9CU07)
  S-adenosyl-L-methionine + H(+) = S-adenosyl 3-(methylsulfanyl)propylamine + CO2 [RHEA:15981]

Not placed at a step:
Other members. Genes: Gogos_013878 (A0A7J9BX04), Gogos_013877 (A0A7J9BX84), Gogos_006310 (A0A7J9C5I3)

Pathway: S-adenosylmethioninamine biosynthesis (amine and polyamine biosynthesis) in Gossypium gossypioides.
